XMP biosynthesis via de novo pathway in Steinernema glaseri

Class: Purine metabolism. Proteins placed by automatic annotation (unreviewed entries).

Sub-pathway: XMP from IMP
Step 1 of 1: IMP dehydrogenase (EC 1.1.1.205). Genes: A0A1I7YBH7, A0A1I7YE72, A0A1I7YEF3, A0A1I8AF84
  IMP + NAD(+) + H2O = XMP + NADH + H(+) [RHEA:11708]
